Glycolysis in Candidatus Pantoea floridensis

Class: Carbohydrate degradation. Proteins placed by automatic annotation (unreviewed entries).

Sub-pathway: D-glyceraldehyde 3-phosphate and glycerone phosphate from D-glucose
Step 2 of 4: glucose-6-phosphate isomerase (EC 5.3.1.9). Genes: pgi (SAMN06273570_1519, A0A286BSQ8)
  alpha-D-glucose 6-phosphate = beta-D-fructose 6-phosphate [RHEA:11816]
Step 3 of 4: 6-phosphofructokinase (EC 2.7.1.11). Genes: pfkA (SAMN06273570_1972, A0A286BTX8), SAMN06273570_4098 (A0A286BZT2)
  beta-D-fructose 6-phosphate + ATP = beta-D-fructose 1,6-bisphosphate + ADP + H(+) [RHEA:16109]
Step 4 of 4: fructose-bisphosphate aldolase (EC 4.1.2.13). Genes: SAMN06273570_2596 (A0A286BVP6)
  beta-D-fructose 1,6-bisphosphate = D-glyceraldehyde 3-phosphate + dihydroxyacetone phosphate [RHEA:14729]

Sub-pathway: D-glyceraldehyde 3-phosphate from glycerone phosphate
Step 1 of 1: triose-phosphate isomerase (EC 5.3.1.1). Genes: tpiA (SAMN06273570_1975, A0A286BTY5), SAMN06273570_3921 (A0A286BZ98)
  D-glyceraldehyde 3-phosphate = dihydroxyacetone phosphate [RHEA:18585]

Sub-pathway: pyruvate from D-glyceraldehyde 3-phosphate
Step 2 of 5: phosphoglycerate kinase (EC 2.7.2.3). Genes: pgk (SAMN06273570_2595, A0A286BVM5)
  (2R)-3-phosphoglycerate + ATP = (2R)-3-phospho-glyceroyl phosphate + ADP [RHEA:14801]
Step 3 of 5: phosphoglycerate mutase (2,3-diphosphoglycerate-dependent) (EC 5.4.2.11); phosphoglycerate mutase (2,3-diphosphoglycerate-independent) (EC 5.4.2.12). Genes: gpmA (SAMN06273570_0592, A0A286BPK3), gpmB (SAMN06273570_1171, A0A286BRS4)
  (2R)-2-phosphoglycerate = (2R)-3-phosphoglycerate [RHEA:15901]
Step 4 of 5: phosphopyruvate hydratase (EC 4.2.1.11). Genes: eno (SAMN06273570_2704, A0A286BW04)
  (2R)-2-phosphoglycerate = phosphoenolpyruvate + H2O [RHEA:10164]
Step 5 of 5: pyruvate kinase (EC 2.7.1.40). Genes: SAMN06273570_0097 (A0A286BLR7), SAMN06273570_3689 (A0A286BYQ9)
  pyruvate + ATP = phosphoenolpyruvate + ADP + H(+) [RHEA:18157]
